# beta-Alanine metabolism - Mesocricetus auratus (golden hamster)
KEGG pathway maua00410
Organism: Mesocricetus auratus (golden hamster) (Eukaryotes > Animals > Mammals > Rodents)
Derived from the reference map by orthology, which does not show that the pathway is active here.
Class: Metabolism > Metabolism of other amino acids

Pyrimidine degradation, uracil => beta-alanine, thymine => 3-aminoisobutanoate (module M00046, complete in this genome):
1) Uracil <=> 5,6-Dihydrouracil. 5,6-Dihydrouracil + NADP+ <=> Uracil + NADPH + H+ (R00978, EC 1.3.1.2). Catalysed by dihydropyrimidine dehydrogenase (NADP+): Dpyd (101842442).
2) 5,6-Dihydrouracil <=> 3-Ureidopropionate. 5,6-Dihydrouracil + H2O <=> 3-Ureidopropionate (R02269, EC 3.5.2.2). Catalysed by dihydropyrimidinase: Dpys (101839120).
3) 3-Ureidopropionate <=> beta-Alanine. 3-Ureidopropionate + H2O <=> beta-Alanine + CO2 + Ammonia (R00905, EC 3.5.1.6). Catalysed by beta-ureidopropionase: Upb1 (101834627).
4) New starting compound: Thymine => (R)-5,6-Dihydrothymine. (R)-5,6-Dihydrothymine + NADP+ <=> Thymine + NADPH + H+ (R01415, EC 1.3.1.2). Catalysed by dihydropyrimidine dehydrogenase (NADP+): Dpyd.
5) (R)-5,6-Dihydrothymine => (R)-3-Ureidoisobutyrate. (R)-5,6-Dihydrothymine + H2O <=> (R)-3-Ureidoisobutyrate (R03055, EC 3.5.2.2). Catalysed by dihydropyrimidinase: Dpys.
6) (R)-3-Ureidoisobutyrate => (R)-3-Amino-2-methylpropanoate. (R)-3-Ureidoisobutyrate + H2O <=> (R)-3-Amino-2-methylpropanoate + CO2 + Ammonia (R04666, EC 3.5.1.6). Catalysed by beta-ureidopropionase: Upb1.

Malonate semialdehyde pathway, propanoyl-CoA => acetyl-CoA (module M00013, partly present):
1) Propanoyl-CoA <=> Propenoyl-CoA. Electron-transferring flavoprotein + Propanoyl-CoA <=> Reduced electron-transferring flavoprotein + Propenoyl-CoA (R04432, EC 1.3.8.1). Catalysed by butyryl-CoA dehydrogenase: Acads (101830179). Alternatively: Propanoyl-CoA + Oxygen <=> Propenoyl-CoA + Hydrogen peroxide (R12356, EC 1.3.3.6). Catalysed by acyl-CoA oxidase: Acox1 (101838571), Acox3 (101841437).
2) Propenoyl-CoA <=> 3-Hydroxypropionyl-CoA. 3-Hydroxypropionyl-CoA <=> Propenoyl-CoA + H2O (R03045, EC 4.2.1.17). Catalysed by enoyl-CoA hydratase: Echs1 (101823956); enoyl-CoA hydratase / 3-hydroxyacyl-CoA dehydrogenase / 3,2-trans-enoyl-CoA isomerase: Ehhadh (101832275); enoyl-CoA hydratase / long-chain 3-hydroxyacyl-CoA dehydrogenase: Hadha (101836365).
3) 3-Hydroxypropionyl-CoA <=> 3-Hydroxypropanoate. 3-Hydroxypropanoate + CoA <=> 3-Hydroxypropionyl-CoA + H2O (R03158, EC 3.1.2.4). Catalysed by 3-hydroxyisobutyryl-CoA hydrolase: Hibch (101830287).
4) 3-Hydroxypropanoate <=> 3-Oxopropanoate. Reaction R01608. No gene is listed for this step.
5) 3-Oxopropanoate => Acetyl-CoA. 3-Oxopropanoate + CoA + NAD+ <=> Acetyl-CoA + CO2 + NADH + H+ (R00705, EC 1.2.1.18, 1.2.1.27). Catalysed by malonate-semialdehyde dehydrogenase (acetylating) / methylmalonate-semialdehyde dehydrogenase: Aldh6a1 (101836416). Alternatively: 3-Oxopropanoate + CoA + NADP+ <=> Acetyl-CoA + CO2 + NADPH + H+ (R00706, EC 1.2.1.18). Catalysed by malonate-semialdehyde dehydrogenase (acetylating) / methylmalonate-semialdehyde dehydrogenase: Aldh6a1.

Further reactions:
- beta-Alanine <=> 3-Oxopropanoate. beta-Alanine + 2-Oxoglutarate <=> 3-Oxopropanoate + L-Glutamate (R00908, EC 2.6.1.19). Catalysed by 4-aminobutyrate aminotransferase / (S)-3-amino-2-methylpropionate transaminase: Abat (101822430).
- beta-Alanine <=> beta-Alanyl-L-lysine. ATP + L-Lysine + beta-Alanine <=> ADP + Orthophosphate + beta-Alanyl-L-lysine (R00910, EC 6.3.2.11). Catalysed by carnosine synthase: Carns1 (101828407).
- beta-Alanine => beta-Alanyl-L-arginine. ATP + L-Arginine + beta-Alanine <=> ADP + Orthophosphate + beta-Alanyl-L-arginine (R00912, EC 6.3.2.11). Catalysed by carnosine synthase: Carns1.
- beta-Alanine => Carnosine. ATP + L-Histidine + beta-Alanine <=> ADP + Orthophosphate + Carnosine (R01164, EC 6.3.2.11). Catalysed by carnosine synthase: Carns1.
- Carnosine => beta-Alanine + L-Histidine. Carnosine + H2O <=> beta-Alanine + L-Histidine (R01166, EC 3.4.13.18, 3.4.13.20). Catalysed by beta-Ala-His dipeptidase: Cndp1 (101843727); cytosolic nonspecific dipeptidase: Cndp2 (101843184).
- beta-Alanine => beta-Alanyl-N(pi)-methyl-L-histidine. ATP + N(pi)-Methyl-L-histidine + beta-Alanine <=> ADP + Orthophosphate + beta-Alanyl-N(pi)-methyl-L-histidine (R03286, EC 6.3.2.11). Catalysed by carnosine synthase: Carns1.
- beta-Alanyl-N(pi)-methyl-L-histidine => beta-Alanine. beta-Alanyl-N(pi)-methyl-L-histidine + H2O <=> beta-Alanine + N(pi)-Methyl-L-histidine (R03288, EC 3.4.13.20). Catalysed by beta-Ala-His dipeptidase: Cndp1.
- L-Aspartate => beta-Alanine. L-Aspartate <=> beta-Alanine + CO2 (R00489, EC 4.1.1.11, 4.1.1.15). Catalysed by glutamate decarboxylase: Gad1 (101841851), Gad2 (101835971); sulfinoalanine decarboxylase / aspartate 1-decarboxylase: Csad (101839535), Gadl1 (101841465).
- Malonyl-CoA => Acetyl-CoA. Malonyl-CoA <=> Acetyl-CoA + CO2 (R00233, EC 4.1.1.9). Catalysed by malonyl-CoA decarboxylase: Mlycd (101833249).
- Spermine => Spermidine + 3-Aminopropanal. Spermine + Oxygen + H2O <=> Spermidine + 3-Aminopropanal + Hydrogen peroxide (R09076, EC 1.5.3.16). Catalysed by spermine oxidase: Smox (101827483).
- 3-Aminopropanal => beta-Alanine. 3-Aminopropanal + NAD+ + H2O <=> beta-Alanine + NADH + H+ (R00904, EC 1.2.1.3, 1.2.1.5). Catalysed by aldehyde dehydrogenase (NAD+): Aldh1b1 (101842889), Aldh2 (101831877), Aldh3a2 (101827997); aldehyde dehydrogenase (NAD(P)+): 101832760, Aldh3a1 (101837223), Aldh3b1 (101842109); aldehyde dehydrogenase family 9 member A1: Aldh9a1 (101838319); aldehyde dehydrogenase family 7 member A1: Aldh7a1 (101822560).
- 4-Aminobutyraldehyde => 4-Aminobutanoate. 4-Aminobutyraldehyde + NAD+ + H2O <=> 4-Aminobutanoate + NADH + H+ (R02549, EC 1.2.1.3). Catalysed by aldehyde dehydrogenase (NAD+): Aldh1b1, Aldh2, Aldh3a2; aldehyde dehydrogenase family 9 member A1: Aldh9a1; aldehyde dehydrogenase family 7 member A1: Aldh7a1.
- 1,3-Diaminopropane => 3-Aminopropanal. 1,3-Diaminopropane + Oxygen + H2O <=> 3-Aminopropanal + Ammonia + Hydrogen peroxide (R03139, EC 1.4.3.21). Catalysed by primary-amine oxidase: 101827582.

Compounds on the reference map, across all species:
Acetyl-CoA; L-Aspartate; Malonyl-CoA; beta-Alanine; Propanoyl-CoA; Uracil; L-Histidine; 3-Oxopropanoate; Spermidine; 4-Aminobutanoate; Malonate; Carnosine; 5,6-Dihydrouracil; 4-Aminobutyraldehyde; Spermine; Propynoate; Pantothenate; Propenoyl-CoA; 1,3-Diaminopropane; 3-Hydroxypropanoate; N-Acetyl-beta-alanine; beta-Alanyl-N(pi)-methyl-L-histidine; beta-Alanyl-CoA; 3-Ureidopropionate; D-4'-Phosphopantothenate; Quinolinate; beta-Alanyl-L-arginine; beta-Alanyl-L-lysine; 3-Aminopropanal; 3-Hydroxypropionyl-CoA; beta-Nitropropanoate; 3-Aminopropiononitrile

Modules complete in this genome:
- Pyrimidine degradation, uracil => beta-alanine, thymine => 3-aminoisobutanoate (M00046)

Related pathways:
- Fatty acid biosynthesis; Pyrimidine metabolism; Alanine, aspartate and glutamate metabolism; Arginine and proline metabolism; Propanoate metabolism; Pantothenate and CoA biosynthesis
